EMBL GEMs Legionella nautarum ATCC 49506: Glyoxylate and dicarboxylate metabolism
Organism: Legionella nautarum ATCC 49506
4 reactions and 4 genes.
The model file names no subsystems; reactions are grouped by the subsystem or pathway that their identifiers have in BiGG, VMH, KEGG or MetaCyc, so a group may be only a fragment of its pathway.

1. Glycolate oxidase (GLYCTO1), EC 1.1.3.15
   Glycolate + O2 => Glyoxylate + Hydrogen peroxide  (cytosol)
   Genes: WP_058504796.1

2. Glyoxylate oxidase (GLXO1)
   Glyoxylate + H2O + NAD+ => 2 H+ + NADH + Oxalate  (cytosol)
   Genes: WP_058505840.1 or WP_058506007.1

3. Glyoxylate dehydrogenase (GLXO3r), EC 1.2.3.5
   Glyoxylate + H2O + O2 => H+ + Hydrogen peroxide + Oxalate  (cytosol)
   Genes: WP_058505995.1

4. Serine-glyoxilate aminotransferase (SPT_syn), EC 2.6.1.45
   Glyoxylate + L-Serine <=> Glycine + Hydroxypyruvate  (cytosol)

Genes: WP_058505840.1, WP_058506007.1, WP_058505995.1, WP_058504796.1